MapMan bin: Cytoskeleton organisation > microtubular network > microtubule Tubulin heterodimer formation > Augmin gamma-Tubulin Ring Complex recruiting complex > component AUG5
Species: Miscanthus sinensis
Database: MapMan bin assignment (PLAZA 5.0)
Identifier: 20.1.2.2.5
Parent bin: Cytoskeleton organisation > microtubular network > microtubule Tubulin heterodimer formation > Augmin gamma-Tubulin Ring Complex recruiting complex

Genes assigned to this bin (2):
- Misin04G182700
- MisinT340300
